Organism: Setaria viridis
Source: MapMan bin assignment (PLAZA 5.0)

Genes assigned to this bin (1):
- LOC117849859 (isoamylase 2, chloroplastic)

MapMan bin: Carbohydrate metabolism > starch metabolism > biosynthesis > ISA1-ISA2 isoamylase-type starch debranching complex > component ISA2
Identifier: 3.2.2.6.2
Parent bin: Carbohydrate metabolism > starch metabolism > biosynthesis > ISA1-ISA2 isoamylase-type starch debranching complex
